488739 targets
Arabidopsis lyrata, PlantRegMap

Method: promoter scan with the factor's binding motif, no further support

Genes with the motif in their promoter (1922):
481262, 944690, 483768, 483376, 893739, 942249, 936852, 949357, 313471, 897351, 943587, 921503, 311843, 939679, 895419, 489264, 492779, 327396, 495834, 483934, 483786, 951404, 314261, 923688, 479266,
950719, 485314, 921711, 920544, 887296, 476843, 311624, 330601, 897167, 359469, 493967, 495609, 482244, 482498, 486706, 916639, 916354, 928156, 924476, 927082, 924077, 906696, 333980, 344210, 900219,
359733, 952352, 942583, 931794, 941802, 474857, 945551, 472563, 947150, 319024, 495214, 936805, 924096, 481856, 934932, 951308, 938052, 950365, 901922, 488819, 944439, 894393, 942336, 891524, 947245,
344965, 331394, 926656, 895426, 476307, 912037, 950865, 936820, 479367, 919859, 920600, 495829, 926546, 920406, 930004, 941190, 325212, 931502, 491720, 943823, 488575, 939883, 920029, 484506, 905989,
497408, 921165, 479338, 941200, 907271, 475376, 476935, 920522, 939503, 476809, 935058, 936987, 944393, 352203, 355279, 355235, 896735, 350938, 941071, 478757, 479138, 931039, 925046, 908653, 354188,
926279, 945574, 324780, 931106, 943245, 923620, 908965, 948332, 948854, 944077, 494166, 330947, 943255, 941198, 492520, 474546, 924459, 921752, 896760, 891028, 474855, 344577, 488728, 346988, 913534,
356399, 326528, 336806, 489488, 918140, 927285, 486587, 946237, 952086, 476515, 323005, 891600, 929695, 482891, 317466, 929492, 497397, 342719, 314877, 950645, 938278, 492780, 950504, 471841, 489806,
491124, 482761, 489029, 907632, 483352, 913773, 921495, 923591, 928292, 924153, 889956, 927211, 481927, 482492, 496951, 897833, 923615, 470379, 937021, 490739, 931525, 894757, 893082, 924478, 927049,
947076, 948460, 480456, 941021, 941199, 497273, 488501, 945842, 336890, 913003, 327611, 896721, 488658, 915106, 890692, 944141, 479925, 933646, 939752, 913750, 484411, 349529, 942848, 947602, 948213,
487925, 941473, 910982, 334363, 950479, 475246, 486048, 948071, 481263, 946041, 926029, 935150, 493518, 902344, 928862, 952201, 328325, 907367, 919830, 895513, 926322, 931375, 476577, 923557, 939468,
492693, 940009, 359594, 470736, 935295, 493991, 916555, 927622, 311790, 919726, 944785, 915959, 334366, 921847, 358545, 927394, 323685, 923125, 935582, 328525, 492776, 894335, 333399, 937932, 951409,
887901, 930329, 941792, 949031, 947731, 949422, 472170, 336820, 944646, 917939, 486428, 323209, 490730, 333237, 910099, 891336, 324693, 938119, 496790, 497533, 946100, 946655, 902937, 906315, 491623,
484754, 927520, 474829, 488733, 923021, 486344, 925310, 933612, 944722, 490593, 949043, 928171, 933869, 930118, 481108, 931186, 932133, 916277, 894292, 921494, 944135, 941313, 941522, 479845, 929564,
490815, 931419, 331183, 351449, 353278, 479811, 914109, 930194, 475202, 944521, 899689, 897212, 932769, 921530, 488711, 495669, 934772, 921187, 494259, 479759, 943829, 924663, 472771, 935495, 359535,
915188, 936256, 480844, 943830, 479810, 916017, 942029, 915117, 889135, 486907, 922161, 891237, 912837, 482295, 495927, 918788, 474162, 488786, 478737, 919346, 909961, 496052, 492485, 473486, 358717,
935572, 353527, 928432, 935176, 472130, 952076, 496993, 917136, 323091, 944075, 939607, 487887, 927017, 483467, 339406, 470079, 327889, 322277, 921968, 335341, 936492, 331131, 489822, 322085, 887948,
490852, 938727, 952175, 913909, 479891, 945285, 914860, 907619, 937723, 487534, 933265, 935730, 937299, 932406, 489724, 912019, 320921, 947222, 947261, 311427, 906268, 929694, 478948, 921128, 922049,
939281, 919615, 927953, 950541, 945114, 912807, 473996, 315925, 888335, 912506, 948265, 941879, 924847, 473876, 343256, 495973, 488304, 477298, 908084, 921121, 322019, 358506, 312763, 357626, 492753,
933191, 914986, 473665, 938385, 888093, 947367, 952095, 902574, 939543, 491167, 897321, 357817, 916259, 948527, 475859, 924152, 475086, 312271, 891016, 952131, 950217, 480325, 487481, 355724, 945291,
900701, 922355, 471960, 483154, 944631, 472957, 947291, 891114, 318914, 940574, 358185, 485206, 952442, 318717, 322854, 941077, 935987, 486769, 358290, 481650, 918657, 901967, 485217, 895839, 939524,
926011, 932268, 897457, 900118, 919223, 948601, 909279, 943283, 949655, 931676, 473884, 943674, 930229, 484885, 490642, 496512, 940592, 330665, 952276, 893609, 945188, 476315, 910883, 488135, 474215,
336756, 937426, 497012, 905580, 921363, 924078, 937778, 931756, 324508, 937683, 354569, 902199, 926128, 921381, 486522, 476812, 488004, 911743, 481721, 924582, 493357, 496101, 948148, 485820, 359756,
485868, 497488, 952422, 324032, 905724, 479972, 475826, 497263, 336206, 896941, 314229, 490389, 900248, 897252, 940570, 923753, 335156, 905733, 491406, 937695, 471475, 943718, 905056, 921807, 920365,
342844, 936828, 312580, 936489, 474040, 343134, 945679, 903036, 926612, 470314, 932927, 472969, 484112, 938515, 471301, 930508, 350146, 483534, 474214, 929883, 322676, 480308, 887940, 924583, 475721,
482633, 478281, 492869, 916238, 949490, 906919, 905736, 896100, 944802, 337098, 923366, 316160, 892425, 359775, 952354, 943669, 947825, 478879, 351421, 889070, 481027, 935117, 489995, 477126, 924340,
906174, 949560, 940771, 909435, 900542, 358775, 938705, 471687, 337039, 919679, 312180, 947195, 475991, 924660, 897634, 477411, 474557, 354574, 947574, 337393, 921263, 891933, 490398, 486213, 936456,
492876, 930544, 488489, 478019, 351540, 944750, 915958, 344663, 480498, 484369, 936568, 899620, 900335, 930428, 935928, 890236, 480636, 473787, 474012, 351886, 495760, 932939, 904106, 936004, 950998,
932998, 951075, 354949, 490334, 922976, 911052, 326334, 933061, 935868, 938022, 320744, 471993, 342718, 900835, 952326, 951681, 470153, 492252, 929682, 949376, 475803, 949594, 921362, 946141, 916274,
900567, 925888, 490205, 896306, 952584, 478787, 948992, 902103, 485477, 339044, 495199, 474427, 890387, 915038, 921319, 950810, 351375, 942664, 497320, 476197, 947025, 907276, 331707, 312224, 936070,
936569, 950858, 929135, 949628, 496643, 938899, 344955, 931392, 482966, 494386, 919773, 482644, 342129, 327206, 359240, 930148, 946418, 918311, 497422, 947885, 928275, 950547, 332990, 932280, 484959,
923563, 930710, 470561, 475318, 474241, 491792, 952450, 485670, 928630, 317083, 317222, 490539, 923506, 930482, 951424, 497246, 927413, 938669, 900758, 491666, 495988, 485612, 947478, 313246, 474687,
943992, 929273, 949096, 484387, 482304, 947205, 951503, 951925, 488242, 939090, 496441, 486728, 929630, 934018, 486469, 328030, 921674, 352092, 356527, 470764, 490987, 925338, 921302, 907764, 915870,
474138, 949959, 484805, 900664, 944052, 470229, 927353, 486108, 894454, 919111, 899726, 951746, 946585, 475177, 908179, 935507, 342698, 347129, 489254, 949598, 492718, 948509, 352456, 949189, 907155,
943526, 948014, 491342, 915338, 923386, 926547, 944158, 481903, 350903, 948327, 943625, 936481, 945138, 924952, 924531, 942472, 942929, 911600, 494821, 923114, 475782, 314657, 338633, 490420, 921786,
887597, 887640, 494505, 493524, 918995, 911526, 496290, 495114, 936294, 912062, 926609, 911120, 346595, 923365, 933901, 952093, 923962, 934699, 919090, 922408, 949931, 342914, 480365, 943213, 906015,
916127, 475499, 933450, 486019, 905670, 932919, 946686, 924499, 931891, 915793, 495572, 494823, 899295, 480956, 934049, 952620, 906361, 491780, 934022, 312599, 359596, 930144, 952415, 347510, 497011,
472752, 930961, 336994, 938279, 328078, 488595, 494886, 947638, 930294, 942704, 942130, 930461, 947562, 477436, 900119, 913849, 470241, 356809, 478161, 936693, 475091, 494406, 904144, 483392, 932931,
887864, 485352, 949999, 492664, 493415, 483156, 357174, 353131, 487274, 906790, 940242, 930924, 950041, 493257, 495579, 900387, 349774, 921545, 946475, 483028, 892283, 334850, 493583, 339237, 486898,
895824, 943990, 494579, 952502, 491811, 923946, 335550, 952365, 479163, 946921, 912417, 948398, 484328, 950324, 891181, 349990, 492840, 490643, 342721, 927870, 482401, 923779, 887599, 311482, 928172,
950713, 951802, 944272, 344113, 950963, 329048, 471533, 899744, 899140, 322272, 924919, 887811, 355896, 481204, 913483, 943991, 483497, 922318, 922723, 903601, 930355, 471300, 494427, 952638, 495006,
471551, 939666, 952001, 927517, 944964, 895008, 333053, 938731, 921905, 887721, 950559, 934676, 939103, 488708, 913131, 906699, 895867, 924708, 342350, 472180, 923596, 329577, 913410, 483410, 926073,
942705, 940830, 330877, 901208, 892225, 485811, 929889, 922812, 494855, 914056, 352166, 487170, 479958, 948432, 889838, 320206, 358079, 891076, 891309, 946986, 899663, 484442, 472490, 353659, 909573,
925133, 356397, 341076, 474585, 897335, 944003, 928366, 355259, 473311, 490930, 324794, 897595, 941395, 328652, 333044, 916728, 923482, 491796, 887593, 470418, 325146, 322516, 918803, 477952, 493585,
947898, 950964, 940604, 314421, 934220, 937729, 922942, 945550, 916250, 952082, 928358, 950414, 341207, 938990, 486830, 496513, 949926, 946631, 948206, 935688, 322480, 947180, 948388, 474545, 891390,
482946, 337343, 932524, 898693, 947553, 487973, 887724, 939182, 946451, 897023, 934908, 473386, 339748, 930062, 495296, 474268, 332172, 335029, 497341, 322499, 486294, 925354, 487069, 932920, 887923,
947290, 335233, 897419, 478254, 925780, 487444, 942500, 942904, 341831, 912415, 944981, 932913, 345622, 919181, 470600, 947975, 476958, 333289, 480432, 945614, 339915, 490246, 906101, 926536, 946806,
471977, 920924, 479804, 915059, 344395, 947874, 892895, 472432, 948844, 910512, 929301, 488117, 487923, 932247, 476614, 913606, 895520, 473850, 949921, 339433, 931939, 893746, 932329, 318458, 339532,
337885, 939890, 477874, 939353, 935266, 942094, 907487, 471894, 898699, 483623, 920067, 902651, 923618, 337067, 916526, 473742, 919422, 493316, 492153, 470213, 938486, 898320, 952507, 897115, 475032,
947213, 353746, 930748, 470149, 480637, 896724, 925980, 490508, 479524, 952099, 482086, 313917, 471042, 491116, 496221, 940275, 921760, 490601, 933776, 479732, 925745, 486171, 951973, 925196, 890697,
935920, 484989, 937789, 915481, 485272, 952385, 341965, 492802, 933133, 483610, 949996, 897770, 320761, 932903, 906028, 912827, 905663, 895852, 915119, 359706, 908380, 359639, 934533, 892294, 479308,
483772, 349540, 479890, 923317, 929976, 489124, 471079, 897358, 940076, 349295, 497210, 486521, 934482, 915612, 473408, 930323, 948445, 478449, 316805, 941230, 941687, 913424, 485452, 490032, 898573,
322057, 353562, 323669, 351372, 908255, 951425, 473867, 927661, 922573, 929488, 950384, 478970, 925128, 474663, 327188, 483429, 942945, 490588, 943647, 470476, 340294, 487347, 916527, 344979, 932464,
936491, 952301, 923193, 472840, 903064, 897215, 931178, 929719, 473635, 951637, 929977, 926293, 887747, 948446, 492240, 930898, 357025, 489170, 319567, 335524, 905531, 906697, 336024, 496047, 917070,
918031, 952205, 480717, 889287, 930310, 902523, 935396, 887774, 928586, 896727, 470196, 474203, 919242, 887679, 492815, 896454, 483675, 316331, 344530, 942769, 951102, 345055, 910790, 895312, 910388,
477864, 495968, 942959, 485009, 357624, 326988, 915087, 486999, 492352, 939178, 480711, 349579, 943323, 952063, 921398, 945706, 931631, 342720, 900563, 937685, 927583, 470090, 495120, 928122, 891098,
919704, 951415, 471721, 494667, 911943, 902782, 927446, 941410, 489787, 321151, 888801, 477747, 936544, 952388, 942371, 902591, 925260, 323545, 483764, 932598, 887669, 480853, 926124, 474667, 479998,
948877, 473468, 487950, 492378, 942962, 888976, 898355, 489817, 919005, 470335, 470774, 336209, 487251, 934005, 489762, 939120, 329973, 896524, 485940, 344110, 491985, 952293, 474889, 330612, 493314,
930422, 939352, 492998, 935552, 936864, 335308, 492503, 887666, 947181, 920711, 346283, 952513, 476701, 482494, 939270, 470704, 917747, 483863, 341959, 473645, 898607, 942928, 478516, 931606, 472587,
914269, 928875, 483113, 915897, 931006, 930742, 355089, 944125, 947009, 905065, 918566, 320270, 920737, 495879, 324296, 344590, 919120, 922568, 944516, 487074, 950202, 323710, 930659, 952629, 942910,
896150, 483606, 908422, 473254, 934663, 494333, 925197, 926698, 488028, 311459, 931052, 349471, 347008, 494358, 494572, 470259, 351855, 928336, 488766, 948603, 493908, 942815, 474136, 347431, 320989,
888825, 914878, 476128, 940706, 941719, 319541, 931256, 485145, 927566, 470745, 493953, 913642, 897334, 936637, 941065, 900473, 924530, 925328, 342232, 915734, 324433, 936995, 940635, 909249, 477863,
938193, 887404, 347425, 944074, 481407, 938060, 482768, 495215, 358770, 486111, 472646, 947452, 338388, 930455, 913407, 930547, 359650, 470924, 887947, 940650, 351631, 489037, 930445, 896757, 329352,
949410, 942372, 927139, 936255, 496387, 349470, 948820, 893002, 475814, 486909, 937966, 470535, 946828, 897165, 928910, 482026, 482330, 900404, 925138, 482537, 934878, 949712, 476882, 920383, 891370,
942558, 495306, 487803, 492019, 480348, 472150, 474562, 480108, 887450, 926663, 938635, 473775, 477318, 941405, 926321, 927036, 477718, 892421, 908083, 932896, 923090, 476004, 923726, 907782, 949163,
932929, 916008, 485127, 895411, 891137, 488799, 356893, 947748, 347073, 952200, 358227, 942768, 470297, 948291, 920325, 900218, 896244, 485780, 932803, 354010, 496412, 934346, 950989, 472549, 481458,
944744, 478996, 314878, 926455, 317739, 473063, 896310, 321477, 952590, 935977, 943620, 935246, 473051, 490697, 905365, 496620, 318699, 470240, 473569, 932414, 337888, 476728, 488480, 489157, 478197,
923150, 474488, 332565, 338397, 357611, 900004, 930322, 478395, 936616, 942841, 479938, 929506, 937750, 487638, 478826, 354767, 472800, 904514, 950859, 915105, 943626, 473615, 494165, 890303, 895453,
909351, 333169, 355506, 331373, 324578, 926155, 951661, 928248, 942000, 480422, 938126, 359313, 473931, 921606, 945888, 920896, 475737, 952009, 922237, 490075, 923376, 938644, 490970, 342684, 889149,
359646, 929099, 472236, 481413, 932036, 490384, 324227, 336125, 944321, 932711, 323833, 333392, 495780, 497302, 916553, 906155, 892608, 920273, 329091, 491684, 919381, 481377, 480954, 939079, 927779,
930119, 927491, 943349, 947722, 493354, 942741, 932108, 321778, 900035, 474774, 930548, 893757, 919829, 943680, 947595, 930147, 314745, 475088, 947152, 952505, 472127, 929884, 920395, 473098, 480870,
484792, 485781, 925007, 485482, 356437, 484088, 913598, 949010, 479971, 944635, 915326, 339408, 915342, 319176, 323672, 346452, 496371, 489947, 945082, 481294, 485412, 922379, 934426, 937948, 485696,
332024, 345735, 471225, 314546, 894141, 907461, 887358, 489630, 930328, 944247, 472658, 887716, 471107, 485125, 326521, 929045, 921747, 944847, 938432, 895406, 939525, 932568, 338769, 476238, 352427,
490934, 894491, 342752, 911072, 947918, 471306, 945879, 920833, 478824, 892013, 945414, 315930, 933852, 345328, 951890, 933791, 896231, 942728, 942407, 887959, 472633, 922958, 908195, 951745, 470629,
950366, 915740, 341554, 492923, 324546, 477588, 918532, 923881, 897537, 352016, 343571, 900741, 347965, 916896, 485221, 907180, 356106, 480001, 940337, 915237, 497529, 922673, 928256, 946710, 916294,
950727, 951803, 939849, 945237, 482682, 480572, 330218, 479372, 470618, 475772, 924047, 903082, 887794, 493763, 478211, 325255, 925309, 311738, 925995, 903963, 338073, 901220, 473316, 350135, 899203,
486264, 906179, 477351, 492692, 483708, 900568, 484183, 930764, 935986, 903709, 947151, 944597, 945854, 901763, 342328, 479052, 342398, 478636, 932428, 897123, 909112, 945240, 929111, 912583, 477087,
925053, 332808, 895999, 933228, 894054, 359470, 936786, 935988, 496148, 916828, 476900, 349589, 927538, 483580, 338567, 889261, 337771, 929328, 325654, 918672, 927157, 923147
